Glycolysis / Gluconeogenesis in Legionella worsleiensis ATCC 49508
Subsystem of EMBL GEMs Legionella worsleiensis ATCC 49508, a genome-scale metabolic model of Legionella worsleiensis ATCC 49508. It holds 16 reactions and 19 genes.
The model file names no subsystems; reactions are grouped by the subsystem or pathway that their identifiers have in BiGG, VMH, KEGG or MetaCyc, so a group may be only a fragment of its pathway.

reaction | equation | compartment | EC | gene rule | PMID
ENO: Enolase | D-Glycerate 2-phosphate <=> H2O + Phosphoenolpyruvate | cytosol | 4.2.1.11 | WP_058492615.1 | -
PYK: Pyruvate kinase | ADP + H+ + Phosphoenolpyruvate => ATP + Pyruvate | cytosol | 2.7.1.40 | WP_058492394.1 or WP_058492561.1 | -
LDH_L: L-lactate dehydrogenase | L-Lactate + NAD+ <=> H+ + NADH + Pyruvate | cytosol | 1.1.1.27 | - | -
PDH: Pyruvate dehydrogenase | CoA + NAD+ + Pyruvate => Acetyl-CoA + CO2 + NADH | cytosol | 2.3.1.12 | WP_058492465.1 and WP_058492466.1 and WP_058492467.1 | -
PPS: Phosphoenolpyruvate synthase | ATP + H2O + Pyruvate => AMP + 2 H+ + Phosphoenolpyruvate + Phosphate | cytosol | 2.7.9.2 | WP_058494240.1 | -
HEX1: Hexokinase (D-glucose:ATP) | ATP + D-Glucose => ADP + D-Glucose 6-phosphate + H+ | cytosol | 2.7.1.2 | WP_058492315.1 | -
PGI: Glucose-6-phosphate isomerase | D-Glucose 6-phosphate <=> D-Fructose 6-phosphate | cytosol | 5.3.1.9 | WP_058494358.1 | -
PGM: Phosphoglycerate mutase | D-Glycerate 2-phosphate <=> 3-Phospho-D-glycerate | cytosol | 5.4.2.12 | WP_058491932.1 or WP_058492887.1 | -
PGK: Phosphoglycerate kinase | 3-Phospho-D-glycerate + ATP <=> 3-Phospho-D-glyceroyl phosphate + ADP | cytosol | 2.7.2.3 | WP_058492393.1 | -
GAPD: Glyceraldehyde-3-phosphate dehydrogenase | Glyceraldehyde 3-phosphate + NAD+ + Phosphate <=> 3-Phospho-D-glyceroyl phosphate + H+ + NADH | cytosol | 1.2.1.59 | WP_058492392.1 | -
TPI: Triose-phosphate isomerase | Dihydroxyacetone phosphate <=> Glyceraldehyde 3-phosphate | cytosol | 5.3.1.1 | WP_058493195.1 | -
GLBRAN2: 1,4-alpha-glucan branching enzyme (glycogen -> bglycogen) | Glycogen => Branching glycogen | cytosol | 2.4.1.18 | WP_058492938.1 | -
GLDBRAN2: Glycogen debranching enzyme (bglycogen -> glycogen) | Branching glycogen => Glycogen | cytosol | 2.4.1.18 | WP_058492941.1 | -
GLCP: Glycogen phosphorylase | Glycogen + Phosphate => D-Glucose 1-phosphate | cytosol | - | WP_058492938.1 | -
GLGC: Glucose-1-phosphate adenylyltransferase | ATP + D-Glucose 1-phosphate + H+ => ADPglucose + Diphosphate | cytosol | 2.7.7.27 | WP_058492940.1 | -
GLCS1: Glycogen synthase (ADPGlc) | ADPglucose => ADP + Glycogen + H+ | cytosol | 2.4.1.21 | WP_058493006.1 or WP_083501577.1 | -